L-asparagine biosynthesis in Proteiniborus ethanoligenes

Class: Amino-acid biosynthesis. Proteins placed by automatic annotation (unreviewed entries).

Sub-pathway: L-asparagine from L-aspartate (ammonia route)
Step 1 of 1: aspartate--ammonia ligase (EC 6.3.1.1). Genes: asnA (SAMN05660462_01692, A0A1H3PZX4)
  L-aspartate + NH4(+) + ATP = L-asparagine + AMP + diphosphate + H(+) [RHEA:11372]
